Fatty acid activation in Acidovorax avenae subsp avenae ATCC 19860
Subsystem of EMBL GEMs Acidovorax avenae subsp avenae ATCC 19860, a genome-scale metabolic model of Acidovorax avenae subsp avenae ATCC 19860. It holds 3 reactions and 4 genes.
The model file names no subsystems; reactions are grouped by the subsystem or pathway that their identifiers have in BiGG, VMH, KEGG or MetaCyc, so a group may be only a fragment of its pathway.

reaction | equation | compartment | EC | gene rule | PMID
Fatty acid  CoA ligase  hexadecanoate | ATP + CoA + Hexadecanoate (n-C16:0) → AMP + Palmitoyl-CoA (n-C16:0CoA) + Diphosphate | cytosol | 6.2.1.3 | WP_013593180.1 or WP_013594526.1 or WP_013596611.1 or WP_013597036.1 | -
Fatty acid  CoA ligase  hexadecenoate | ATP + CoA + Hexadecenoate (n-C16:1) → AMP + Hexadecenoyl-CoA (n-C16:1CoA) + Diphosphate | cytosol | - | WP_013594526.1 or WP_013596611.1 | -
Fatty acid  CoA ligase  octadecenoate | ATP + CoA + Octadecenoate (n-C18:1) → AMP + Octadecenoyl-CoA (n-C18:1CoA) + Diphosphate | cytosol | - | WP_013594526.1 or WP_013596611.1 | -

Genes: WP_013593180.1, WP_013594526.1, WP_013596611.1, WP_013597036.1